Organism: Cardamine hirsuta
Source: MapMan bin assignment (PLAZA 5.0)

Genes assigned to this bin (4):
CARHR016670, CARHR076540, CARHR291840, CARHR073380

MapMan bin: Protein homeostasis > ubiquitin-proteasome system > membrane-associated protein degradation > ER-associated protein degradation (ERAD) > delivery to proteasome > ubiquitin shuttling factor (RAD23)
Identifier: 19.2.4.2.4.1
Parent bin: Protein homeostasis > ubiquitin-proteasome system > membrane-associated protein degradation > ER-associated protein degradation (ERAD) > delivery to proteasome
